Amino acid metabolism > biosynthesis > aspartate family > aspartate-derived amino acids > methionine > L-homocysteine S-methyltransferase activities
Triticum turgidum, MapMan bin assignment (PLAZA 5.0)

Identifier: 4.1.2.2.6.2
Parent bin: Amino acid metabolism > biosynthesis > aspartate family > aspartate-derived amino acids > methionine
Child terms with annotated genes: Amino acid metabolism > biosynthesis > aspartate family > aspartate-derived amino acids > methionine > L-homocysteine S-methyltransferase activities > methyl-tetrahydrofolate-dependent methionine synthase (5)

Amino acid metabolism > biosynthesis > aspartate family > aspartate-derived amino acids > methionine > L-homocysteine S-methyltransferase activities > methyl-tetrahydrofolate-dependent methionine synthase (5):
TRITD4Av1G202420, TRITD4Bv1G003720, TRITD4Av1G202030, TRITD5Av1G009800, TRITD5Bv1G007980
